Organism: Lolium perenne
Source: MapMan bin assignment (PLAZA 5.0)

Genes assigned to this bin (1):
- V3.Lp_chr5_0G15852

MapMan bin: RNA biosynthesis > RNA polymerase II-dependent transcription > transcription termination > R-loop removal > type-1A topoisomerase (TOP3b)
Identifier: 15.3.6.2.3
Parent bin: RNA biosynthesis > RNA polymerase II-dependent transcription > transcription termination > R-loop removal
